Dimethylallyl diphosphate biosynthesis in Lanius ludovicianus

Class: Isoprenoid biosynthesis. Proteins placed by automatic annotation (unreviewed entries).

Sub-pathway: dimethylallyl diphosphate from isopentenyl diphosphate
Step 1 of 1: isopentenyl-diphosphate Delta-isomerase (EC 5.3.3.2). Genes: Idi1 (LANLUD_R13726, A0A7K5RZT0)
  isopentenyl diphosphate = dimethylallyl diphosphate [RHEA:23284]
